L-valine degradation in Mycolicibacterium sarraceniae

Class: Amino-acid degradation. Proteins placed by automatic annotation (unreviewed entries).

Member: 3-hydroxyisobutyrate dehydrogenase (EC 1.1.1.31). Genes: mmsB (MSAR_26010, A0A7I7STS9)
  3-hydroxy-2-methylpropanoate + NAD(+) = 2-methyl-3-oxopropanoate + NADH + H(+) [RHEA:17681]
